# Carbon fixation in photosynthetic organisms - Streptococcus parasanguinis ATCC 15912
KEGG pathway scp00710
Organism: Streptococcus parasanguinis ATCC 15912 (Prokaryotes > Bacteria > Bacilli > Streptococcus)
Projected from a reference pathway through KEGG orthologs, so not all of it need apply to this organism.
Class: Metabolism > Energy metabolism

[Reductive pentose phosphate cycle (Calvin cycle) (module M00165, partly present)]
1) CO2 + D-Ribulose 1,5-bisphosphate => 3-Phospho-D-glycerate. Reaction R00024. No gene is listed for this step.
2) 3-Phospho-D-glycerate => 3-Phospho-D-glyceroyl phosphate. ATP + 3-Phospho-D-glycerate <=> ADP + 3-Phospho-D-glyceroyl phosphate (R01512, EC 2.7.2.3). Catalysed by phosphoglycerate kinase: pgk (HMPREF0833_11263).
3) 3-Phospho-D-glyceroyl phosphate => D-Glyceraldehyde 3-phosphate. D-Glyceraldehyde 3-phosphate + Orthophosphate + NAD+ <=> 3-Phospho-D-glyceroyl phosphate + NADH + H+ (R01061, EC 1.2.1.12). Catalysed by glyceraldehyde 3-phosphate dehydrogenase (phosphorylating): gap (HMPREF0833_11265).
4) D-Glyceraldehyde 3-phosphate <=> Glycerone phosphate (R01015, EC 5.3.1.1). Catalysed by triosephosphate isomerase (TIM): tpiA (HMPREF0833_10858).
5) D-Glyceraldehyde 3-phosphate + Glycerone phosphate => D-Fructose 1,6-bisphosphate. D-Fructose 1,6-bisphosphate <=> Glycerone phosphate + D-Glyceraldehyde 3-phosphate (R01068, EC 4.1.2.13). Catalysed by fructose-bisphosphate aldolase, class II: fba (HMPREF0833_11893).
6) D-Fructose 1,6-bisphosphate => D-Fructose 6-phosphate. D-Fructose 1,6-bisphosphate + H2O <=> D-Fructose 6-phosphate + Orthophosphate (R00762, EC 3.1.3.11). Catalysed by fructose-1,6-bisphosphatase III: HMPREF0833_10702.
7) D-Fructose 6-phosphate + D-Glyceraldehyde 3-phosphate => D-Erythrose 4-phosphate + D-Xylulose 5-phosphate. Reaction R01067. No gene is listed for this step.
8) D-Erythrose 4-phosphate + Glycerone phosphate => Sedoheptulose 1,7-bisphosphate. Sedoheptulose 1,7-bisphosphate <=> Glycerone phosphate + D-Erythrose 4-phosphate (R01829, EC 4.1.2.13). Catalysed by fructose-bisphosphate aldolase, class II: fba.
9) From the product of step 7: D-Erythrose 4-phosphate + D-Fructose 6-phosphate => Sedoheptulose 7-phosphate + D-Glyceraldehyde 3-phosphate. Sedoheptulose 7-phosphate + D-Glyceraldehyde 3-phosphate <=> D-Erythrose 4-phosphate + D-Fructose 6-phosphate (R08575, EC 2.2.1.2). Catalysed by transaldolase: HMPREF0833_11717.
10) From the product of step 8: Sedoheptulose 1,7-bisphosphate => Sedoheptulose 7-phosphate. Reaction R01845. No gene is listed for this step.
11) Sedoheptulose 7-phosphate + D-Glyceraldehyde 3-phosphate => D-Ribose 5-phosphate + D-Xylulose 5-phosphate. Reaction R01641. No gene is listed for this step.
12) D-Ribose 5-phosphate <=> D-Ribulose 5-phosphate (R01056, EC 5.3.1.6). Catalysed by ribose 5-phosphate isomerase A: rpiA (HMPREF0833_10405).
13) From the product of step 11: D-Xylulose 5-phosphate => D-Ribulose 5-phosphate. D-Ribulose 5-phosphate <=> D-Xylulose 5-phosphate (R01529, EC 5.1.3.1). Catalysed by ribulose-phosphate 3-epimerase: rpe (HMPREF0833_11274).
14) D-Ribulose 5-phosphate => D-Ribulose 1,5-bisphosphate. Reaction R01523. No gene is listed for this step.

[C4-dicarboxylic acid cycle, NADP - malic enzyme type (module M00172, partly present)]
1) Phosphoenolpyruvate => Oxaloacetate. Orthophosphate + Oxaloacetate <=> H2O + Phosphoenolpyruvate + CO2 (R00345, EC 4.1.1.31). Catalysed by phosphoenolpyruvate carboxylase: ppc (HMPREF0833_10860).
2) Oxaloacetate => (S)-Malate. Reaction R00343. No gene is listed for this step.
3) (S)-Malate <=> Pyruvate + CO2. Reaction R00216. No gene is listed for this step.
4) Pyruvate => Phosphoenolpyruvate. ATP + Pyruvate + Orthophosphate <=> AMP + Phosphoenolpyruvate + Diphosphate (R00206, EC 2.7.9.1). Catalysed by pyruvate, orthophosphate dikinase: ppdK (HMPREF0833_10705).
